One subsystem of EMBL GEMs Beggiatoa alba B18LD, a genome-scale metabolic model of Beggiatoa alba B18LD: 3 reactions and 2 genes.
The model file names no subsystems; reactions are grouped by the subsystem or pathway that their identifiers have in BiGG, VMH, KEGG or MetaCyc, so a group may be only a fragment of its pathway.

reaction | equation | compartment | EC | gene rule | PMID
Adenosine 5'-phosphosulfate reductase; | Adenosine 5'-phosphosulfate + Reduced thioredoxin -> AMP + 2 H+ + Sulfite + Oxidized thioredoxin | cytosol | 1.8.4.10 | WP_002682951.1 | -
FMNH2 dependent monooxygenase | Reduced FMN + O2 + Taurine -> Aminoacetaldehyde + FMN + H+ + H2O + Sulfite | cytosol | - | - | -
Aminoacetaldehyde oxidation | Aminoacetaldehyde + H2O + NAD+ -> Glycine + 2 H+ + NADH | cytosol | - | WP_002684624.1 | -

Genes: WP_002684624.1, WP_002682951.1

Subsystem: Sulfur metabolism